Organism: Rattus norvegicus (translated from human by orthology)

Regulation collected from pathway and interaction resources:
1. A0A0G2JSI8 regulates transcription of [this gene product] [HTRIdb; PMID 20610535]

Target: Ttc28
Identifier: A0A8I5ZTF5